Porphyrin metabolism - Dehalobacter restrictus
KEGG pathway drs00860
Organism: Dehalobacter restrictus (Prokaryotes > Bacteria > Clostridia > Dehalobacter)
Projected from a reference pathway through KEGG orthologs, so not all of it need apply to this organism.
Class: Metabolism > Metabolism of cofactors and vitamins

[Cobalamin biosynthesis, cobyrinate a,c-diamide => cobalamin (module M00122, complete in this genome)]
1. Cob(II)yrinate a,c diamide => Adenosyl cobyrinate a,c diamide. 2 ATP + 2 Cob(II)yrinate a,c diamide + [Reduced NADPH---hemoprotein reductase] <=> 2 Triphosphate + 2 Adenosyl cobyrinate a,c diamide + [Oxidized NADPH---hemoprotein reductase] (R12184, EC 2.5.1.17). Catalysed by cob(I)alamin adenosyltransferase: DEHRE_08130.
2. Adenosyl cobyrinate a,c diamide => Adenosyl cobyrinate hexaamide. Adenosyl cobyrinate a,c diamide + 4 L-Glutamine + 4 ATP + 4 H2O <=> Adenosyl cobyrinate hexaamide + 4 L-Glutamate + 4 Orthophosphate + 4 ADP (R05225, EC 6.3.5.10). Catalysed by adenosylcobyric acid synthase: DEHRE_08135.
3. Adenosyl cobyrinate hexaamide => Adenosyl cobinamide. ATP + Adenosyl cobyrinate hexaamide + (R)-1-Aminopropan-2-ol <=> ADP + Orthophosphate + Adenosyl cobinamide (R07302, EC 6.3.1.10). Catalysed by adenosylcobinamide-phosphate synthase: DEHRE_08150.
4. Adenosyl cobinamide => Adenosyl cobinamide phosphate. Adenosyl cobinamide + ATP <=> Adenosyl cobinamide phosphate + ADP (R05221, EC 2.7.1.156). Catalysed by adenosylcobinamide kinase / adenosylcobinamide-phosphate guanylyltransferase: DEHRE_08170. Alternatively: Adenosyl cobinamide + GTP <=> Adenosyl cobinamide phosphate + GDP (R06558, EC 2.7.1.156). Catalysed by adenosylcobinamide kinase / adenosylcobinamide-phosphate guanylyltransferase: DEHRE_08170.
- Alternative to steps 3-4: Adenosyl cobyrinate hexaamide => Adenosyl cobinamide phosphate. Adenosyl cobyrinate hexaamide + D-1-Aminopropan-2-ol O-phosphate + ATP <=> Adenosyl cobinamide phosphate + ADP + Orthophosphate (R06529, EC 6.3.1.10). Catalysed by adenosylcobinamide-phosphate synthase: DEHRE_08150.
5. Adenosyl cobinamide phosphate => Adenosine-GDP-cobinamide. Adenosyl cobinamide phosphate + GTP <=> Adenosine-GDP-cobinamide + Diphosphate (R05222, EC 2.7.7.62). Catalysed by adenosylcobinamide kinase / adenosylcobinamide-phosphate guanylyltransferase: DEHRE_08170.
6. New starting compound: Dimethylbenzimidazole => N1-(5-Phospho-alpha-D-ribosyl)-5,6-dimethylbenzimidazole. Nicotinate D-ribonucleotide + Dimethylbenzimidazole <=> Nicotinate + N1-(5-Phospho-alpha-D-ribosyl)-5,6-dimethylbenzimidazole + H+ (R04148, EC 2.4.2.21). Catalysed by nicotinate-nucleotide--dimethylbenzimidazole phosphoribosyltransferase: DEHRE_07530.
7. N1-(5-Phospho-alpha-D-ribosyl)-5,6-dimethylbenzimidazole => alpha-Ribazole. N1-(5-Phospho-alpha-D-ribosyl)-5,6-dimethylbenzimidazole + H2O <=> alpha-Ribazole + Orthophosphate (R04594, EC 3.1.3.73). Catalysed by alpha-ribazole phosphatase: DEHRE_08155.
8. Adenosine-GDP-cobinamide + alpha-Ribazole => Cobamide coenzyme. Cobamide coenzyme + GMP <=> Adenosine-GDP-cobinamide + alpha-Ribazole (R05223, EC 2.7.8.26). Catalysed by adenosylcobinamide-GDP ribazoletransferase: DEHRE_08165.

[Heme biosynthesis, archaea, siroheme => heme (module M00847, complete in this genome)]
1. Siroheme => 12,18-Didecarboxysiroheme. Siroheme <=> 12,18-Didecarboxysiroheme + 2 CO2 (R12000, EC 4.1.1.111). Catalysed by siroheme decarboxylase: DEHRE_09590.
2. 12,18-Didecarboxysiroheme <=> Fe-coproporphyrin III (R12001). Catalysed by Fe-coproporphyrin III synthase: DEHRE_09600.
3. Fe-coproporphyrin III => Heme. Fe-coproporphyrin III + 2 S-Adenosyl-L-methionine <=> Heme + 2 CO2 + 2 5'-Deoxyadenosine + 2 L-Methionine (R12002, EC 1.3.98.6). Catalysed by AdoMet-dependent heme synthase: DEHRE_09595.

[Cobalamin biosynthesis, anaerobic, uroporphyrinogen III => sirohydrochlorin => cobyrinate a,c-diamide (module M00924, partly present)]
1. Uroporphyrinogen III => Precorrin 2. 2 S-Adenosyl-L-methionine + Uroporphyrinogen III <=> 2 S-Adenosyl-L-homocysteine + Precorrin 2 (R03194, EC 2.1.1.107). Catalysed by uroporphyrinogen III methyltransferase / synthase: DEHRE_14490.
2. Precorrin 2 => Sirohydrochlorin. Reaction R03947. No gene is listed for this step.
3. Sirohydrochlorin => Cobalt-sirohydrochlorin. Reaction R05807. No gene is listed for this step.
4. Cobalt-sirohydrochlorin => Cobalt-factor III. Cobalt-sirohydrochlorin + S-Adenosyl-L-methionine <=> Cobalt-factor III + S-Adenosyl-L-homocysteine (R05808, EC 2.1.1.151). Catalysed by precorrin-2/cobalt-factor-2 C20-methyltransferase: DEHRE_14525.
5. Cobalt-factor III => Cobalt-precorrin 4. Reaction R11580. No gene is listed for this step.
6. Cobalt-precorrin 4 => Cobalt-precorrin 5A. Cobalt-precorrin 4 + S-Adenosyl-L-methionine <=> Cobalt-precorrin 5A + S-Adenosyl-L-homocysteine (R05810, EC 2.1.1.271). Catalysed by precorrin-4/cobalt-precorrin-4 C11-methyltransferase: cbiF (DEHRE_14520).
7. Cobalt-precorrin 5A => Cobalt-precorrin 5B. Cobalt-precorrin 5A + H2O <=> Cobalt-precorrin 5B + Acetaldehyde (R07772, EC 3.7.1.12). Catalysed by cobalt-precorrin 5A hydrolase: DEHRE_14515.
8. Cobalt-precorrin 5B => Cobalt-precorrin 6. Cobalt-precorrin 5B + S-Adenosyl-L-methionine <=> Cobalt-precorrin 6 + S-Adenosyl-L-homocysteine (R07773, EC 2.1.1.195). Catalysed by cobalt-precorrin-5B (C1)-methyltransferase: DEHRE_14530.
9. Cobalt-precorrin 6 => Cobalt-dihydro-precorrin 6. Cobalt-precorrin 6 + NADH + H+ <=> Cobalt-dihydro-precorrin 6 + NAD+ (R05812, EC 1.3.1.106). Catalysed by precorrin-6A/cobalt-precorrin-6A reductase: DEHRE_01400, DEHRE_14500.
10. Cobalt-dihydro-precorrin 6 => Cobalt-precorrin 7. Cobalt-dihydro-precorrin 6 + S-Adenosyl-L-methionine <=> Cobalt-precorrin 7 + S-Adenosyl-L-homocysteine + CO2 (R07774, EC 2.1.1.196). Catalysed by precorrin-6B C5,15-methyltransferase / cobalt-precorrin-6B C5,C15-methyltransferase: DEHRE_14470.
11. Cobalt-precorrin 7 => Cobalt-precorrin 8. Cobalt-precorrin 7 + S-Adenosyl-L-methionine <=> Cobalt-precorrin 8 + S-Adenosyl-L-homocysteine (R07775, EC 2.1.1.289). Catalysed by precorrin-6B C5,15-methyltransferase / cobalt-precorrin-6B C5,C15-methyltransferase: DEHRE_14470.
12. Cobalt-precorrin 8 <=> Cobyrinate (R05814, EC 5.4.99.60). Catalysed by precorrin-8X/cobalt-precorrin-8 methylmutase: cbiC (DEHRE_14465).
13. Cobyrinate => Cob(II)yrinate a,c diamide. Cobyrinate + 2 L-Glutamine + 2 ATP + 2 H2O <=> Cob(II)yrinate a,c diamide + 2 L-Glutamate + 2 ADP + 2 Orthophosphate (R05815, EC 6.3.5.11). Catalysed by cobyrinic acid a,c-diamide synthase: DEHRE_08175.

[Cobalamin biosynthesis, aerobic, uroporphyrinogen III => precorrin 2 => cobyrinate a,c-diamide (module M00925, partly present)]
1. Uroporphyrinogen III => Precorrin 2. Reaction R03194 (DEHRE_14490), as in step 1 of module M00924.
2. Precorrin 2 => Precorrin 3A. S-Adenosyl-L-methionine + Precorrin 2 <=> S-Adenosyl-L-homocysteine + Precorrin 3A + H+ (R03948, EC 2.1.1.130). Catalysed by precorrin-2/cobalt-factor-2 C20-methyltransferase: DEHRE_14525.
3. Precorrin 3A => Precorrin 3B. Reaction R05217. No gene is listed for this step.
4. Precorrin 3B => Precorrin 4. Reaction R05180. No gene is listed for this step.
5. Precorrin 4 => Precorrin 5. S-Adenosyl-L-methionine + Precorrin 4 <=> S-Adenosyl-L-homocysteine + Precorrin 5 (R05181, EC 2.1.1.133). Catalysed by precorrin-4/cobalt-precorrin-4 C11-methyltransferase: cbiF.
6. Precorrin 5 => Precorrin 6X. Reaction R05219. No gene is listed for this step.
7. Precorrin 6X => Precorrin 6Y. Precorrin 6Y + NADP+ <=> Precorrin 6X + NADPH + H+ (R05150, EC 1.3.1.54). Catalysed by precorrin-6A/cobalt-precorrin-6A reductase: DEHRE_01400, DEHRE_14500.
8. Precorrin 6Y => Precorrin 8X. 2 S-Adenosyl-L-methionine + Precorrin 6Y <=> 2 S-Adenosyl-L-homocysteine + Precorrin 8X + CO2 (R05149, EC 2.1.1.132). Catalysed by precorrin-6B C5,15-methyltransferase / cobalt-precorrin-6B C5,C15-methyltransferase: DEHRE_14470.
9. Precorrin 8X <=> Hydrogenobyrinate (R05177, EC 5.4.99.61). Catalysed by precorrin-8X/cobalt-precorrin-8 methylmutase: cbiC.
10. Hydrogenobyrinate => Hydrogenobyrinate a,c diamide. Hydrogenobyrinate + 2 L-Glutamine + 2 ATP + 2 H2O <=> Hydrogenobyrinate a,c diamide + 2 Orthophosphate + 2 L-Glutamate + 2 ADP (R05224, EC 6.3.5.9). Catalysed by cobyrinic acid a,c-diamide synthase: DEHRE_08175.
11. Hydrogenobyrinate a,c diamide => Cob(II)yrinate a,c diamide. Hydrogenobyrinate a,c diamide + Cobalt ion + ATP + H2O <=> Cob(II)yrinate a,c diamide + Orthophosphate + ADP + H+ (R05227, EC 6.6.1.2). Catalysed by cobaltochelatase CobN: DEHRE_01455.

[Siroheme biosynthesis, glutamyl-tRNA => siroheme (module M00846, partly present)]
1. L-Glutamyl-tRNA(Glu) => (S)-4-Amino-5-oxopentanoate. L-Glutamyl-tRNA(Glu) + NADPH + H+ <=> (S)-4-Amino-5-oxopentanoate + tRNA(Glu) + NADP+ (R04109, EC 1.2.1.70). Catalysed by glutamyl-tRNA reductase: DEHRE_14510.
2. (S)-4-Amino-5-oxopentanoate => 5-Aminolevulinate. 5-Aminolevulinate <=> (S)-4-Amino-5-oxopentanoate (R02272, EC 5.4.3.8). Catalysed by glutamate-1-semialdehyde 2,1-aminomutase: DEHRE_14480.
3. 5-Aminolevulinate => Porphobilinogen. 2 5-Aminolevulinate <=> Porphobilinogen + 2 H2O (R00036, EC 4.2.1.24). Catalysed by porphobilinogen synthase: DEHRE_14485.
4. Porphobilinogen => Hydroxymethylbilane. 4 Porphobilinogen + H2O <=> Hydroxymethylbilane + 4 Ammonia (R00084, EC 2.5.1.61). Catalysed by hydroxymethylbilane synthase: DEHRE_14495.
5. Hydroxymethylbilane => Uroporphyrinogen III. Hydroxymethylbilane <=> Uroporphyrinogen III + H2O (R03165, EC 4.2.1.75). Catalysed by uroporphyrinogen III methyltransferase / synthase: DEHRE_14490.
6. Uroporphyrinogen III => Precorrin 2. Reaction R03194 (DEHRE_14490), as in step 1 of module M00924.
7. Precorrin 2 => Sirohydrochlorin. Reaction R03947. No gene is listed for this step.
8. Sirohydrochlorin => Siroheme. Siroheme + 2 H+ <=> Fe2+ + Sirohydrochlorin (R02864, EC 4.99.1.4). Catalysed by sirohydrochlorin ferrochelatase: DEHRE_14475.

[Further reactions]
- Cob(I)yrinate a,c diamide => Adenosyl cobyrinate a,c diamide. Cob(I)yrinate a,c diamide + ATP <=> Adenosyl cobyrinate a,c diamide + Triphosphate (R05220, EC 2.5.1.17). Catalysed by cob(I)alamin adenosyltransferase: DEHRE_08130.
- Protoporphyrin => Magnesium protoporphyrin. ATP + Protoporphyrin + Magnesium cation + H2O <=> ADP + Orthophosphate + Magnesium protoporphyrin + 2 H+ (R03877, EC 6.6.1.1). Catalysed by magnesium chelatase subunit I: DEHRE_01465.
- Adenosyl cobinamide => Adenosyl cobyrinate hexaamide. Adenosyl cobyrinate hexaamide + (R)-1-Aminopropan-2-ol <=> Adenosyl cobinamide + H2O (R05226, EC 3.5.1.90). Catalysed by adenosylcobinamide hydrolase: DEHRE_01430, DEHRE_12855.
- Cob(I)alamin => Cobamide coenzyme. ATP + Cob(I)alamin <=> Triphosphate + Cobamide coenzyme (R01492, EC 2.5.1.17). Catalysed by cob(I)alamin adenosyltransferase: DEHRE_08130.
- L-Threonine O-3-phosphate => D-1-Aminopropan-2-ol O-phosphate. L-Threonine O-3-phosphate <=> D-1-Aminopropan-2-ol O-phosphate + CO2 (R06530, EC 4.1.1.81). Catalysed by threonine-phosphate decarboxylase: DEHRE_08145.
- Cobinamide => Adenosyl cobinamide. ATP + Cobinamide <=> Triphosphate + Adenosyl cobinamide (R07268, EC 2.5.1.17). Catalysed by cob(I)alamin adenosyltransferase: DEHRE_08130.

[Modules complete in this genome]
- Cobalamin biosynthesis, cobyrinate a,c-diamide => cobalamin (M00122)
- Heme biosynthesis, archaea, siroheme => heme (M00847)
